L-methionine biosynthesis via de novo pathway in Mycobacterium longobardum

Class: Amino-acid biosynthesis. Proteins placed by automatic annotation (unreviewed entries).

Sub-pathway: L-homocysteine from O-succinyl-L-homoserine
Step 1 of 1. Genes: metZ (AWC16_12250, A0A1X1YIA2)
  O-succinyl-L-homoserine + hydrogen sulfide = L-homocysteine + succinate [RHEA:27826]

Sub-pathway: L-homoserine from L-aspartate
Step 1 of 3: aspartate kinase (EC 2.7.2.4). Genes: AWC16_15950 (A0A1X1YF09)
  L-aspartate + ATP = 4-phospho-L-aspartate + ADP [RHEA:23776]
Step 2 of 3: aspartate-semialdehyde dehydrogenase (EC 1.2.1.11). Genes: asd (AWC16_15945, A0A1X1YF36)
  L-aspartate 4-semialdehyde + phosphate + NADP(+) = 4-phospho-L-aspartate + NADPH + H(+) [RHEA:24284]
Step 3 of 3: homoserine dehydrogenase (EC 1.1.1.3). Genes: AWC16_00830 (A0A1X1Y6L3)
  L-homoserine + NAD(+) = L-aspartate 4-semialdehyde + NADH + H(+) [RHEA:15757]
  L-homoserine + NADP(+) = L-aspartate 4-semialdehyde + NADPH + H(+) [RHEA:15761]

Sub-pathway: L-methionine from L-homocysteine (MetE route)
Step 1 of 1: 5-methyltetrahydropteroyltriglutamate--homocysteine S-methyltransferase (EC 2.1.1.14). Genes: metE (AWC16_17565, A0A1X1YDQ9)
  5-methyltetrahydropteroyltri-L-glutamate + L-homocysteine = tetrahydropteroyltri-L-glutamate + L-methionine [RHEA:21196]

Sub-pathway: L-methionine from L-homocysteine (MetH route)
Step 1 of 1: methionine synthase (EC 2.1.1.13). Genes: AWC16_08730 (A0A1X1YMY8)
  (6S)-5-methyl-5,6,7,8-tetrahydrofolate + L-homocysteine = (6S)-5,6,7,8-tetrahydrofolate + L-methionine [RHEA:11172]

Sub-pathway: O-acetyl-L-homoserine from L-homoserine
Step 1 of 1: homoserine O-acetyltransferase (EC 2.3.1.31). Genes: metXA (AWC16_02475, A0A1X1YRC4)
  L-homoserine + acetyl-CoA = O-acetyl-L-homoserine + CoA [RHEA:13701]
